EMBL GEMs Streptomyces flavovariabilis NRRL B 16367: Transport, extracellular
Organism: Streptomyces flavovariabilis NRRL B 16367
42 reactions and 35 genes.
The model file names no subsystems; reactions are grouped by the subsystem or pathway that their identifiers have in BiGG, VMH, KEGG or MetaCyc, so a group may be only a fragment of its pathway.

1. 4 aminobutyrate reversible transport in via proton symport (ABUTt2r)
   4-Aminobutanoate [extracellular space] + H+ [extracellular space] <=> 4-Aminobutanoate [cytosol] + H+ [cytosol]
   Genes: WP_031130811.1 or WP_031130834.1

2. Acetaldehyde reversible transport (ACALDt)
   Acetaldehyde [extracellular space] <=> Acetaldehyde [cytosol]
   Genes: none (spontaneous)

3. N-acetylneuraminate proton symport (ACNAMt2)
   N-Acetylneuraminate [extracellular space] + H+ [extracellular space] => N-Acetylneuraminate [cytosol] + H+ [cytosol]
   Genes: WP_031132829.1 or WP_031135028.1

4. 2 oxoglutarate reversible transport via symport (AKGt2r)
   2-Oxoglutarate [extracellular space] + H+ [extracellular space] <=> 2-Oxoglutarate [cytosol] + H+ [cytosol]
   Genes: WP_031135028.1

5. Alanine-Sodium symporter (ALAt4)
   L-Alanine [extracellular space] + Sodium [extracellular space] => L-Alanine [cytosol] + Sodium [cytosol]
   Genes: WP_031144480.1

6. D arabinose reversible transport (ARAB_Dt)
   D Arabinose [extracellular space] <=> D Arabinose [cytosol]

7. L arganine reversible transport via proton symport (ARGt2r)
   L-Arginine [extracellular space] + H+ [extracellular space] => L-Arginine [cytosol] + H+ [cytosol]
   Genes: WP_031134507.1

8. ARGtiDF (ARGt5r)
   L-Arginine [extracellular space] <=> L-Arginine [cytosol]
   Genes: WP_031138918.1

9. Aspartate transport via proton symport (2 H) (ASPt2_2)
   L-Aspartate [extracellular space] + 2 H+ [extracellular space] => L-Aspartate [cytosol] + 2 H+ [cytosol]
   Genes: WP_031137196.1

10. Benzoate transport (diffusion) (BZt)
   Benzoate [extracellular space] <=> Benzoate [cytosol]
   Genes: none (spontaneous)

11. CAATPS
   ATP [cytosol] + 2 Calcium [cytosol] + H2O [cytosol] => ADP [cytosol] + Phosphate [cytosol] + 2 Calcium [extracellular space] + H+ [extracellular space]
   Genes: WP_031139638.1

12. Lysine/Cadaverine antiporter (CADVt)
   1,5-Diaminopentane [cytosol] + H+ [extracellular space] + L-Lysine [extracellular space] => H+ [cytosol] + L-Lysine [cytosol] + 1,5-Diaminopentane [extracellular space]

13. LYStiDF (LYSt5r)
   L-Lysine [extracellular space] <=> L-Lysine [cytosol]
   Genes: WP_031138918.1

14. CO2 transporter via diffusion (CO2t)
   CO2 [extracellular space] <=> CO2 [cytosol]
   Genes: none (spontaneous)

15. D lactate transport via proton symport (D_LACt2)
   H+ [extracellular space] + D-Lactate [extracellular space] <=> H+ [cytosol] + D-Lactate [cytosol]
   Genes: WP_031138433.1

16. Deoxyribose transport via ABC system (DRIBabc)
   ATP [cytosol] + H2O [cytosol] + Deoxyribose [extracellular space] => ADP [cytosol] + H+ [cytosol] + Phosphate [cytosol] + Deoxyribose [cytosol]
   Genes: WP_031130582.1 and WP_031130587.1 and WP_031133517.1 and WP_031144069.1

17. Ethanolamine transport via diffusion  extracellular (ETHAt)
   Ethanolamine [extracellular space] <=> Ethanolamine [cytosol]

18. Fumarate transport via proton symport (2 H) (FUMt2_2)
   Fumarate [extracellular space] + 2 H+ [extracellular space] => Fumarate [cytosol] + 2 H+ [cytosol]
   Genes: WP_031137196.1

19. Glyceraldehyde facilitated diffusion (GLYALDt)
   D-Glyceraldehyde [extracellular space] <=> D-Glyceraldehyde [cytosol]
   Genes: WP_031141893.1

20. Glycolate transport via proton symport, reversible (GLYCLTt2r)
   Glycolate [extracellular space] + H+ [extracellular space] <=> Glycolate [cytosol] + H+ [cytosol]
   Genes: WP_031138433.1

21. Glycerol transport via channel (GLYCt)
   Glycerol [cytosol] <=> Glycerol [extracellular space]
   Genes: WP_031141893.1

22. Guanine reversible transport via proton symport (GUAt2r)
   Guanine [extracellular space] + H+ [extracellular space] => Guanine [cytosol] + H+ [cytosol]
   Genes: WP_031142832.1

23. H2O transport via diffusion (H2Ot)
   H2O [extracellular space] <=> H2O [cytosol]
   Genes: none (spontaneous)

24. H2St
   Hydrogen sulfide [extracellular space] <=> Hydrogen sulfide [cytosol]
   Genes: none (spontaneous)

25. Hypoxanthine reversible transport via proton symport (HXANt2r)
   H+ [extracellular space] + Hypoxanthine [extracellular space] => H+ [cytosol] + Hypoxanthine [cytosol]
   Genes: WP_031142832.1

26. Potassium reversible transport  via proton symport (Kt2r)
   H+ [extracellular space] + Potassium [extracellular space] => H+ [cytosol] + Potassium [cytosol]
   Genes: WP_031133169.1 or WP_031136057.1 or WP_031140469.1 or (WP_031133169.1 and WP_037667568.1)

27. L lactate reversible transport via proton symport (L_LACt2r)
   H+ [extracellular space] + L-Lactate [extracellular space] <=> H+ [cytosol] + L-Lactate [cytosol]
   Genes: WP_031138433.1 or WP_031139317.1

28. Malate transport via proton symport (2 H) (MALt2_2)
   2 H+ [extracellular space] + L-Malate [extracellular space] => 2 H+ [cytosol] + L-Malate [cytosol]
   Genes: WP_031137196.1

29. Sodium proton antiporter  HNA is 11 (NAt3_1)
   Sodium [cytosol] + H+ [extracellular space] => H+ [cytosol] + Sodium [extracellular space]
   Genes: WP_031139328.1 or WP_031140532.1 or WP_045297292.1

30. Ammonia reversible transport (NH4t)
   Ammonium [extracellular space] <=> Ammonium [cytosol]
   Genes: WP_031138159.1 (can also be spontaneous)

31. NMN permease (NMNP)
   NMN [extracellular space] => NMN [cytosol]
   Genes: WP_031138889.1

32. NO transport (diffusion) (NOt)
   Nitric oxide [extracellular space] <=> Nitric oxide [cytosol]

33. O2 transport  diffusion (O2t)
   O2 [extracellular space] <=> O2 [cytosol]
   Genes: none (spontaneous)

34. Ornithine transport via diffusion (ORNt)
   Ornithine [extracellular space] <=> Ornithine [cytosol]
   Genes: WP_031138918.1

35. Phosphate reversible transport via symport (PIt2r)
   H+ [extracellular space] + Phosphate [extracellular space] <=> H+ [cytosol] + Phosphate [cytosol]
   Genes: WP_031136695.1 or WP_031143432.1

36. Pantothenate reversible transport via proton symport (PNTOt2)
   H+ [extracellular space] + (R)-Pantothenate [extracellular space] <=> H+ [cytosol] + (R)-Pantothenate [cytosol]
   Genes: WP_031142707.1

37. L proline reversible transport via proton symport (PROt2r)
   H+ [extracellular space] + L-Proline [extracellular space] <=> H+ [cytosol] + L-Proline [cytosol]
   Genes: WP_031130529.1 or WP_031132283.1 or WP_031140075.1 or WP_045295810.1

38. Pyruvate transport in via proton symport (PYRt2)
   H+ [extracellular space] + Pyruvate [extracellular space] <=> H+ [cytosol] + Pyruvate [cytosol]
   Genes: WP_031139317.1

39. Spermidine transport out via proton antiport (SPMDt3)
   Spermidine [cytosol] + H+ [extracellular space] => H+ [cytosol] + Spermidine [extracellular space]
   Genes: WP_031139298.1

40. Succinate transport via proton symport (2 H) (SUCCt2_2)
   2 H+ [extracellular space] + Succinate [extracellular space] => 2 H+ [cytosol] + Succinate [cytosol]
   Genes: WP_031137196.1

41. Succinate transport via proton symport (SUCCt2r)
   H+ [extracellular space] + Succinate [extracellular space] <=> H+ [cytosol] + Succinate [cytosol]
   Genes: WP_031137196.1 or WP_031140816.1

42. Urea transport via facilitate diffusion (UREAt)
   Urea [extracellular space] <=> Urea [cytosol]
   Genes: WP_031141893.1

Genes: WP_031130811.1, WP_031130834.1, WP_031132829.1, WP_031135028.1, WP_031144480.1, WP_031134507.1, WP_031138918.1, WP_031137196.1, WP_031139638.1, WP_031138433.1, WP_031130582.1, WP_031130587.1, WP_031133517.1, WP_031144069.1, WP_031141893.1, WP_031142832.1, WP_031133169.1, WP_031136057.1, WP_031140469.1, WP_037667568.1, WP_031139317.1, WP_031139328.1, WP_031140532.1, WP_045297292.1, WP_031138159.1, WP_031138889.1, WP_031136695.1, WP_031143432.1, WP_031142707.1, WP_031130529.1, WP_031132283.1, WP_031140075.1, WP_045295810.1, WP_031139298.1, WP_031140816.1